One subsystem of AGORA2 Brachyspira aalborgi PC3053II, a genome-scale metabolic model of Brachyspira aalborgi PC3053II, version 2.01: 6 reactions and 5 genes.

reaction | equation | compartment | EC | gene rule | PMID
hydroxyethylthiazole kinase | 4-Methyl-5-(2-hydroxyethyl)-thiazole + ATP → 4-Methyl-5-(2-phosphoethyl)-thiazole + ADP + H+ | cytosol | 2.7.1.50 | Brachyspira_aalborgi_PC3053II__.RAST.CDS.1599 | -
thiamine-phosphate diphosphorylase | 2-Methyl-4-amino-5-hydroxymethylpyrimidine diphosphate + 4-Methyl-5-(2-phosphoethyl)-thiazole + H+ → Diphosphate + Thiamin monophosphate | cytosol | 2.5.1.3 | Brachyspira_aalborgi_PC3053II__.RAST.CDS.1600 | -
hydroxymethylpyrimidine kinase (ATP) | 4-Amino-5-hydroxymethyl-2-methylpyrimidine + ATP → 4-Amino-2-methyl-5-phosphomethylpyrimidine + ADP + H+ | cytosol | 2.7.1.49 | Brachyspira_aalborgi_PC3053II__.RAST.CDS.1602 | -
phosphomethylpyrimidine kinase | 4-Amino-2-methyl-5-phosphomethylpyrimidine + ATP → 2-Methyl-4-amino-5-hydroxymethylpyrimidine diphosphate + ADP | cytosol | 2.7.4.7 | Brachyspira_aalborgi_PC3053II__.RAST.CDS.1602 | -
thiazole phosphate synthesis | ATP + L-cysteine + 1-deoxy-D-xylulose 5-phosphate + L-tyrosine → 4-Hydroxy-benzyl alcohol + 4-Methyl-5-(2-phosphoethyl)-thiazole + L-alanine + AMP + CO2 + H2O + H+ + Diphosphate | cytosol | - | unknown genes and Brachyspira_aalborgi_PC3053II__.RAST.CDS.64 and unknown gene | -
Thiamin Pyrophosphokinase (Ec 2.7.6.2) | ATP + Thiamin → AMP + H+ + Thiamine diphosphate | cytosol | 2.7.6.2 | Brachyspira_aalborgi_PC3053II__.RAST.CDS.496 | -

Subsystem: Thiamine metabolism